L-proline degradation into L-glutamate in Desulfohalobium retbaense DSM 5692

Class: Amino-acid degradation. Proteins placed by automatic annotation (unreviewed entries).

Sub-pathway: L-glutamate from L-proline
Step 2 of 2: L-glutamate gamma-semialdehyde dehydrogenase (EC 1.2.1.88). Genes: Dret_1959 (C8X4M0)
  L-glutamate 5-semialdehyde + NAD(+) + H2O = L-glutamate + NADH + 2 H(+) [RHEA:30235]
